Organism: Romboutsia lituseburensis DSM 797. Proteins placed by automatic annotation (unreviewed entries).

Sub-pathway: dUMP from dCTP (dUTP route)
Step 2 of 2: dUTP diphosphatase (EC 3.6.1.23). Genes: dut (SAMN04515677_104190, A0A1G9P2X2)
  dUTP + H2O = dUMP + diphosphate + H(+) [RHEA:10248]

Pathway: dUMP biosynthesis (pyrimidine metabolism) in Romboutsia lituseburensis DSM 797.
